Organism: Paenacidovorax caeni. Proteins placed by automatic annotation (unreviewed entries).

Member: gamma-glutamyltransferase (EC 2.3.2.2); glutathione gamma-glutamate hydrolase (EC 3.4.19.13). Genes: SAMN04489707_101681 (A0A1I7IHJ1)
  an N-terminal (5-L-glutamyl)-[peptide] + an alpha-amino acid = 5-L-glutamyl amino acid + an N-terminal L-alpha-aminoacyl-[peptide] [RHEA:23904]
  glutathione + H2O = L-cysteinylglycine + L-glutamate [RHEA:28807]
  an S-substituted glutathione + H2O = an S-substituted L-cysteinylglycine + L-glutamate [RHEA:59468]

Pathway: glutathione metabolism (sulfur metabolism) in Paenacidovorax caeni.
